A KEGG organism pathway
Organism: Pyxicephalus adspersus (African bullfrog) (Eukaryotes > Animals > Amphibians > Anura)
Projected from a reference pathway through KEGG orthologs, so not all of it need apply to this organism.
Only part of this genome's gene assignments is listed here.

[Reaction sequence 1]
1. beta-D-Glucose 6-phosphate => D-Glucono-1,5-lactone 6-phosphate. beta-D-Glucose 6-phosphate + NADP+ <=> D-Glucono-1,5-lactone 6-phosphate + NADPH + H+ (R02736, EC 1.1.1.363, 1.1.1.49). Catalysed by glucose-6-phosphate 1-dehydrogenase: G6PD (140344465); hexose-6-phosphate dehydrogenase: H6PD (140340403). Alternatively: beta-D-Glucose 6-phosphate + NAD+ <=> D-Glucono-1,5-lactone 6-phosphate + NADH + H+ (R10907, EC 1.1.1.363). Catalysed by glucose-6-phosphate 1-dehydrogenase: G6PD.
2. D-Glucono-1,5-lactone 6-phosphate => 6-Phospho-D-gluconate. D-Glucono-1,5-lactone 6-phosphate + H2O <=> 6-Phospho-D-gluconate (R02035, EC 3.1.1.31). Catalysed by 6-phosphogluconolactonase: PGLS (140322989); hexose-6-phosphate dehydrogenase: H6PD.
3. 6-Phospho-D-gluconate => D-Ribulose 5-phosphate. 6-Phospho-D-gluconate + NADP+ <=> D-Ribulose 5-phosphate + CO2 + NADPH + H+ (R01528, EC 1.1.1.44). Catalysed by 6-phosphogluconate dehydrogenase: PGD (140341271). Alternatively: 6-Phospho-D-gluconate + NAD+ <=> D-Ribulose 5-phosphate + CO2 + NADH + H+ (R10221, EC 1.1.1.343). Catalysed by 6-phosphogluconate dehydrogenase: PGD.

[Reaction sequence 2 (genes listed for only part of it)]
1. D-Fructose 6-phosphate + D-Glyceraldehyde 3-phosphate <=> D-Erythrose 4-phosphate + D-Xylulose 5-phosphate (R01067, EC 2.2.1.1). Catalysed by transketolase: TKT (140337283), 140343403.
2. D-Erythrose 4-phosphate + D-Fructose 6-phosphate <=> Sedoheptulose 7-phosphate + D-Glyceraldehyde 3-phosphate. Sedoheptulose 7-phosphate + D-Glyceraldehyde 3-phosphate <=> D-Erythrose 4-phosphate + D-Fructose 6-phosphate (R08575, EC 2.2.1.2). Catalysed by transaldolase: TALDO1 (140337842).
3. Sedoheptulose 7-phosphate + D-Glyceraldehyde 3-phosphate <=> D-Ribose 5-phosphate + D-Xylulose 5-phosphate (R01641, EC 2.2.1.1). Catalysed by transketolase: TKT, 140343403.
4. D-Xylulose 5-phosphate <=> D-Ribulose 5-phosphate. Reaction R01529.
5. D-Ribulose 5-phosphate <=> D-Ribose 5-phosphate. D-Ribose 5-phosphate <=> D-Ribulose 5-phosphate (R01056, EC 5.3.1.6). Catalysed by ribose 5-phosphate isomerase A: RPIA (140327511).

[Reaction sequence 3 (genes listed for only part of it)]
1. beta-D-Glucose 6-phosphate => D-Glucono-1,5-lactone 6-phosphate. Reaction R02736 (G6PD, H6PD), as in step 1 of reaction sequence 1. Alternatively: Reaction R10907 (G6PD), as in step 1 of reaction sequence 1.
2. D-Glucono-1,5-lactone 6-phosphate => 6-Phospho-D-gluconate. Reaction R02035 (PGLS, H6PD), as in step 2 of reaction sequence 1.
3. 6-Phospho-D-gluconate => D-Ribulose 5-phosphate. Reaction R01528 (PGD), as in step 3 of reaction sequence 1. Alternatively: Reaction R10221 (PGD), as in step 3 of reaction sequence 1.
4. D-Ribulose 5-phosphate <=> D-Xylulose 5-phosphate. Reaction R01529.
5. From the product of step 3: D-Ribulose 5-phosphate <=> D-Ribose 5-phosphate. Reaction R01056 (RPIA), as in step 5 of reaction sequence 2.
6. D-Ribose 5-phosphate + D-Xylulose 5-phosphate <=> Sedoheptulose 7-phosphate + D-Glyceraldehyde 3-phosphate. Reaction R01641 (TKT, 140343403), as in step 3 of reaction sequence 2.
7. Sedoheptulose 7-phosphate + D-Glyceraldehyde 3-phosphate <=> D-Erythrose 4-phosphate + D-Fructose 6-phosphate. Reaction R08575 (TALDO1), as in step 2 of reaction sequence 2.
8. D-Erythrose 4-phosphate + D-Xylulose 5-phosphate <=> D-Fructose 6-phosphate + D-Glyceraldehyde 3-phosphate. Reaction R01067 (TKT, 140343403), as in step 1 of reaction sequence 2.
9. D-Fructose 6-phosphate <=> alpha-D-Glucose 6-phosphate. alpha-D-Glucose 6-phosphate <=> D-Fructose 6-phosphate (R13199, EC 5.3.1.9). Catalysed by glucose-6-phosphate isomerase: GPI (140337936).
10. alpha-D-Glucose 6-phosphate <=> beta-D-Glucose 6-phosphate (R02739, EC 5.3.1.9). Catalysed by glucose-6-phosphate isomerase: GPI.

[Further reactions]
D-Fructose 6-phosphate => D-Fructose 1,6-bisphosphate. ATP + D-Fructose 6-phosphate <=> ADP + D-Fructose 1,6-bisphosphate (R00756, EC 2.7.1.11). Catalysed by 6-phosphofructokinase 1: PFKM (140327342), PFKP (140331544), PFKL (140335850).
D-Fructose 1,6-bisphosphate <=> D-Glyceraldehyde 3-phosphate. D-Fructose 1,6-bisphosphate <=> Glycerone phosphate + D-Glyceraldehyde 3-phosphate (R01068, EC 4.1.2.13). Catalysed by fructose-bisphosphate aldolase, class I: ALDOA (140334934), ALDOB (140338933), ALDOC (140343464).
D-Ribose 5-phosphate <=> 5-Phospho-alpha-D-ribose 1-diphosphate. ATP + D-Ribose 5-phosphate <=> AMP + 5-Phospho-alpha-D-ribose 1-diphosphate (R01049, EC 2.7.6.1). Catalysed by ribose-phosphate pyrophosphokinase: PRPS2 (140333045), 140342782, PRPS1 (140343125).
alpha-D-Glucose 6-phosphate <=> beta-D-Fructose 6-phosphate (R02740, EC 5.3.1.9). Catalysed by glucose-6-phosphate isomerase: GPI.
D-Gluconic acid => 6-Phospho-D-gluconate. ATP + D-Gluconic acid <=> ADP + 6-Phospho-D-gluconate (R01737, EC 2.7.1.12). Catalysed by gluconokinase: IDNK (140325962).
D-Glycerate => 2-Phospho-D-glycerate. D-Glycerate + ATP <=> 2-Phospho-D-glycerate + ADP (R08572, EC 2.7.1.165). Catalysed by glycerate 2-kinase: GLYCTK (140336934).
D-Glucono-1,5-lactone => D-Gluconic acid. D-Glucono-1,5-lactone + H2O <=> D-Gluconic acid (R01519, EC 3.1.1.17). Catalysed by gluconolactonase: RGN (140331561).
D-Ribose <=> D-Ribose 5-phosphate. ATP + D-Ribose <=> ADP + D-Ribose 5-phosphate (R01051, EC 2.7.1.15). Catalysed by ribokinase: RBKS (140329606).
alpha-D-Ribose 1-phosphate <=> D-Ribose 5-phosphate (R01057, EC 5.4.2.2). Catalysed by phosphoglucomutase: PGM1 (140336362).
Sedoheptulose => Sedoheptulose 7-phosphate. ATP + Sedoheptulose <=> ADP + Sedoheptulose 7-phosphate (R01844, EC 2.7.1.14). Catalysed by sedoheptulokinase: SHPK (140344165).
2-Deoxy-D-ribose 5-phosphate <=> D-Glyceraldehyde 3-phosphate. 2-Deoxy-D-ribose 5-phosphate <=> D-Glyceraldehyde 3-phosphate + Acetaldehyde (R01066, EC 4.1.2.4). Catalysed by deoxyribose-phosphate aldolase: DERA (140323106).
Deoxyribose <=> 2-Deoxy-D-ribose 5-phosphate. 2-Deoxy-D-ribose 5-phosphate + ADP <=> Deoxyribose + ATP (R02750, EC 2.7.1.15). Catalysed by ribokinase: RBKS.

Name of this pathway: Pentose phosphate pathway - Pyxicephalus adspersus (African bullfrog)
KEGG pathway pads00030
Class: Metabolism > Carbohydrate metabolism

[Modules complete in this genome]
PRPP biosynthesis, ribose-5P => PRPP (M00005)
Pentose phosphate pathway, oxidative phase, glucose-6P => ribulose-5P (M00006)
Pentose phosphate pathway, non-oxidative phase, fructose-6P => ribose-5P (M00007)
